Organism: Aquisalinus flavus. Proteins placed by automatic annotation (unreviewed entries).

Sub-pathway: UDP-alpha-D-glucuronate from UDP-alpha-D-glucose
Step 1 of 1: UDP-glucose 6-dehydrogenase (EC 1.1.1.22). Genes: GCM10011342_17890 (A0A8J2V1M9), algD (GCM10011342_23680, A0A8J2V6K2)
  UDP-alpha-D-glucose + 2 NAD(+) + H2O = UDP-alpha-D-glucuronate + 2 NADH + 3 H(+) [RHEA:23596]

Pathway: UDP-alpha-D-glucuronate biosynthesis (nucleotide-sugar biosynthesis) in Aquisalinus flavus.
